A KEGG organism pathway
Organism: Wenyingzhuangia fucanilytica (Prokaryotes > Bacteria > Bacteroidota > Wenyingzhuangia)
Projected from a reference pathway through KEGG orthologs, so not all of it need apply to this organism.

Reactions
  L-Aspartate => 4-Phospho-L-aspartate. ATP + L-Aspartate <=> ADP + 4-Phospho-L-aspartate (R00480, EC 2.7.2.4). Catalysed by aspartate kinase: AXE80_08805; bifunctional aspartokinase / homoserine dehydrogenase 1: AXE80_01320, AXE80_04890.
  Sulfate => Adenylyl sulfate. ATP + Sulfate <=> Diphosphate + Adenylyl sulfate (R00529, EC 2.7.7.4). Catalysed by sulfate adenylyltransferase subunit 1: AXE80_01520; sulfate adenylyltransferase subunit 2: AXE80_01515.
  Pyruvate + L-Aspartate 4-semialdehyde => (2S,4S)-4-Hydroxy-2,3,4,5-tetrahydrodipicolinate. L-Aspartate 4-semialdehyde + Pyruvate <=> (2S,4S)-4-Hydroxy-2,3,4,5-tetrahydrodipicolinate + H2O (R10147, EC 4.3.3.7). Catalysed by 4-hydroxy-tetrahydrodipicolinate synthase: AXE80_07515.
  (2S,4S)-4-Hydroxy-2,3,4,5-tetrahydrodipicolinate => 2,3,4,5-Tetrahydrodipicolinate. 2,3,4,5-Tetrahydrodipicolinate + NAD+ + H2O <=> (2S,4S)-4-Hydroxy-2,3,4,5-tetrahydrodipicolinate + NADH + H+ (R04198, EC 1.17.1.8). Catalysed by 4-hydroxy-tetrahydrodipicolinate reductase: AXE80_02095.
  (2S,4S)-4-Hydroxy-2,3,4,5-tetrahydrodipicolinate => 2,3,4,5-Tetrahydrodipicolinate. 2,3,4,5-Tetrahydrodipicolinate + NADP+ + H2O <=> (2S,4S)-4-Hydroxy-2,3,4,5-tetrahydrodipicolinate + NADPH + H+ (R04199, EC 1.17.1.8). Catalysed by 4-hydroxy-tetrahydrodipicolinate reductase: AXE80_02095.

Other genes on the map
  AXE80_13800: aspartate-semialdehyde dehydrogenase [K00133; EC 1.2.1.11]

The pathway described above: Monobactam biosynthesis - Wenyingzhuangia fucanilytica
KEGG pathway wfu00261
Class: Metabolism > Biosynthesis of other secondary metabolites
